Protein export - Actinoallomurus sp. NBC_01490
KEGG pathway actq03060
Organism: Actinoallomurus sp. NBC_01490 (Prokaryotes > Bacteria > Actinomycetota > Actinoallomurus)
Genes are placed on KEGG's reference pathway by orthology. The organism may not use every step.
Class: Genetic Information Processing > Folding, sorting and degradation

Genes
  secY (OG417_05575): preprotein translocase subunit SecY [K03076]
  secY (OG417_20030): preprotein translocase subunit SecY [K03076]
  secE (OG417_05330): preprotein translocase subunit SecE [K03073]
  secG (OG417_27345): preprotein translocase subunit SecG [K03075]
  secD (OG417_26915): protein translocase subunit SecD [K03072]
  secF (OG417_26920): protein translocase subunit SecF [K03074]
  yajC (OG417_26910): preprotein translocase subunit YajC [K03210]
  yidC (OG417_01920): membrane protein insertase YidC [K03217]
  OG417_27915: YidC/Oxa1 family membrane protein insertase [K03217]
  secA (OG417_07340): preprotein translocase subunit SecA [K03070; EC 7.4.2.8]
  ffh (OG417_16920): signal recognition particle protein [K03106; EC 3.6.5.4]
  ftsY (OG417_16870): signal recognition particle-docking protein FtsY [K03110]
  tatA (OG417_28480): Sec-independent protein translocase subunit TatA [K03116]
  OG417_42540: sec-independent translocase [K03117]
  tatC (OG417_28485): twin-arginine translocase subunit TatC [K03118]
  lepB (OG417_03830): signal peptidase I [K03100; EC 3.4.21.89]
  lepB (OG417_16950): signal peptidase I [K03100; EC 3.4.21.89]
  lepB (OG417_45690): signal peptidase I [K03100; EC 3.4.21.89]
  OG417_20510: signal peptidase II [K03101; EC 3.4.23.36]
